Lipoprotein biosynthesis (signal peptide cleavage) in Georgenia subflava

Class: Protein modification. Proteins placed by automatic annotation (unreviewed entries).

Other members. Genes: lspA (GB881_18460, A0A6N7ELI4), lspA (GB881_11710, A0A6N7ENH7)
